TRNA-queuosine biosynthesis in Paucilactobacillus oligofermentans DSM 15707 = LMG 22743

Class: tRNA modification. Proteins placed by automatic annotation (unreviewed entries).

Member: tRNA-guanosine(34) preQ1 transglycosylase (EC 2.4.2.29). Genes: tgt (FC70_GL000441, A0A0R1RLM0)
  7-aminomethyl-7-carbaguanine + guanosine(34) in tRNA = 7-aminomethyl-7-carbaguanosine(34) in tRNA + guanine [RHEA:24104]
Member: S-adenosylmethionine:tRNA ribosyltransferase-isomerase (EC 2.4.99.17). Genes: queA (FC70_GL000440, A0A0R1RP10)
  7-aminomethyl-7-carbaguanosine(34) in tRNA + S-adenosyl-L-methionine = epoxyqueuosine(34) in tRNA + adenine + L-methionine + 2 H(+) [RHEA:32155]
Member: epoxyqueuosine reductase (EC 1.17.99.6). Genes: queH (FC70_GL000145, A0A0R1RXV3)
  epoxyqueuosine(34) in tRNA + AH2 = queuosine(34) in tRNA + A + H2O [RHEA:32159]
